Heme O biosynthesis in Gordonia spumicola

Class: Porphyrin-containing compound metabolism. Proteins placed by automatic annotation (unreviewed entries).

Sub-pathway: heme O from protoheme
Step 1 of 1: heme o synthase (EC 2.5.1.141). Genes: ctaB (nbrc107696_32040, A0A7I9VBK9)
  heme b + (2E,6E)-farnesyl diphosphate + H2O = Fe(II)-heme o + diphosphate [RHEA:28070]
